AGORA2 Caecibacter massiliensis DSM 100188: Vitamin B12 metabolism
Organism: Caecibacter massiliensis DSM 100188
29 reactions and 20 genes.

reaction | equation | compartment | EC | gene rule | PMID
Cobinamide adenyltransferase | ATP + Cobinamide + H+ <-> Adenosyl cobinamide + triphosphate(5-) | cytosol | 2.5.1.17 | BQ2660_RS04385 | -
Adenosyl cobinamide kinase | Adenosyl cobinamide + ATP -> Adenosyl cobinamide phosphate + ADP + H+ | cytosol | 2.7.1.156 | BQ2660_RS00575 | -
Adenosyl cobinamide phosphate guanyltransferase | Adenosyl cobinamide phosphate + GTP + H+ -> Adenosine-GDP-cobinamide + Diphosphate | cytosol | 2.7.1.156 | BQ2660_RS00575 | -
Adenosylcobalamin 5-phosphate synthase | Adenosine-GDP-cobinamide + N1-(alpha-D-ribosyl)-5,6-dimethylbenzimidazole -> Adenosylcobalamin + GMP + H+ | cytosol | 3.1.3.73 | BQ2660_RS00570 | -
cob(I)alamin adenosyltransferase | ATP + Cob(I)alamin + H+ <-> Adenosylcobalamin + triphosphate(5-) | cytosol | 2.5.1.17 | BQ2660_RS04385 | -
Adenosyl cobinamide kinase (GTP) | Adenosyl cobinamide + GTP -> Adenosyl cobinamide phosphate + GDP + H+ | cytosol | 2.7.1.156 | BQ2660_RS00575 | -
NADH cobIIalamin oxidoreductase | 2 Cob(I)alamin + H+ + NAD+ <-> 2 Cob(II)alamin + NADH | cytosol | 1.16.1.4 | BQ2660_RS08420 | -
Precorrin-7 methyltransferase | S-Adenosyl-L-methionine + Cobalt-precorrin-7 -> S-Adenosyl-L-homocysteine + cobalt-precorrin 8 + H+ | cytosol | - | BQ2660_RS12445 | -
S adenosyl L methionine precorrin 1 C methyltransferase | S-Adenosyl-L-methionine + Precorrin 1 <-> S-Adenosyl-L-homocysteine + dihydrosirohydrochlorin | cytosol | - | BQ2660_RS07655 | -
S adenosyl L methionine uroporphyrinogen III C methyltransferase | S-Adenosyl-L-methionine + Uroporphyrinogen III <-> S-Adenosyl-L-homocysteine + H+ + Precorrin 1 | cytosol | - | BQ2660_RS07655 | -
sirohydrochlorin dehydrogenase (NAD) | dihydrosirohydrochlorin + NAD+ -> H+ + NADH + sirohydrochlorin | cytosol | 1.3.1.76, 2.1.1.107 | BQ2660_RS07665 | -
sirohydrochlorin cobaltochelatase, irreversible | Co2+ + sirohydrochlorin -> cobalt-precorrin 2 + H+ | cytosol | 4.99.1.3 | BQ2660_RS05815 | -
precorrin-2 C20-methyltransferase | S-Adenosyl-L-methionine + cobalt-precorrin 2 -> S-Adenosyl-L-homocysteine + cobalt-precorrin 3 + H+ | cytosol | 2.1.1.130 | BQ2660_RS12170 | -
precorrin-3B C17-methyltransferase | S-Adenosyl-L-methionine + cobalt-precorrin 3 -> S-Adenosyl-L-homocysteine + cobalt-precorrin 4 | cytosol | 2.1.1.131 | BQ2660_RS12155 | -
precorrin-4 C11-methyltransferase | S-Adenosyl-L-methionine + cobalt-precorrin 4 -> S-Adenosyl-L-homocysteine + cobalt-precorrin 5 + H+ | cytosol | 2.1.1.133 | BQ2660_RS12165 | -
Precorrin-5 C1-methyltransferase, step 1 | cobalt-precorrin 5 + H2O -> Acetaldehyde + Cobalt-precorrin-5b + H+ | cytosol | - | BQ2660_RS12160 | -
Precorrin-5 C1-methyltransferase, step 2 | S-Adenosyl-L-methionine + Cobalt-precorrin-5b -> S-Adenosyl-L-homocysteine + cobalt-precorrin 6 | cytosol | - | BQ2660_RS12175 | -
precorrin-6A reductase | cobalt-precorrin 6 + H+ + NADPH -> cobalt-dihydro-precorrin 6 + NADP+ | cytosol | 1.3.1.54 | BQ2660_RS12450 | -
precorrin-6Y C5,15-methyltransferase (decarboxylating) | 2 S-Adenosyl-L-methionine + cobalt-dihydro-precorrin 6 -> 2 S-Adenosyl-L-homocysteine + CO2 + cobalt-precorrin 8 + H+ | cytosol | 2.1.1.132 | BQ2660_RS12445 | -
precorrin-8X methylmutase | cobalt-precorrin 8 <-> Cobyrinate | cytosol | 5.4.1.2 | BQ2660_RS12140 | -
Cob(II)yrinate a,c-diamide synthase (glutamine-hydrolysing) | 2 ATP + Cobyrinate + 2 L-glutamine + H2O -> 2 ADP + Cob(II)yrinate a,c diamide + 2 L-glutamate + H+ + Diphosphate | cytosol | 6.3.1.- | BQ2660_RS12145 | -
sirohydrochlorin ferrochelatase | Fe2+ + sirohydrochlorin -> 3 H+ + Siroheme | cytosol | 2.1.1.107, 1.3.1.76, 4.99.1.4 | - | -
cob(I)yrinic acid a,c-diamide adenosyltransferase | ATP + Cob(I)yrinate a,c diamide + H+ -> Adenosyl cobyrinate diamide + triphosphate(5-) | cytosol | 2.5.1.17 | BQ2660_RS04385 | -
adenosylcobyric acid synthase (glutamine-hydrolysing) | Adenosyl cobyrinate diamide + 4 ATP + 4 L-glutamine + 4 H2O -> adenosyl-cobyric acid + 4 ADP + 4 L-glutamate + 4 H+ + 4 phosphate | cytosol | 6.3.5.10 | BQ2660_RS11085 | -
adenosylcobinamide-phosphate synthase | adenosyl-cobyric acid + 1-Aminopropan-2-ol + ATP -> Adenosyl cobinamide + ADP + H+ + phosphate | cytosol | 6.3.1.10 | BQ2660_RS11090 | -
adenosylcobinamide-phosphate synthase | adenosyl-cobyric acid + D-1-Aminopropan-2-ol O-phosphate + ATP -> Adenosyl cobinamide phosphate + ADP + H+ + phosphate | cytosol | 6.3.1.10 | BQ2660_RS11090 | -
L threonine kinase | ATP + L-threonine -> ADP + H+ + L-Threonine O-3-phosphate | cytosol | 2.7.1.177 | BQ2660_RS11095 | -
threonine-phosphate decarboxylase | H+ + L-Threonine O-3-phosphate -> D-1-Aminopropan-2-ol O-phosphate + CO2 | cytosol | 4.1.1.81 | BQ2660_RS11100 | -
alpha-ribazole 5-phosphate phosphatase | N1-(5-Phospho-alpha-D-ribosyl)-5,6-dimethylbenzimidazole + H2O -> phosphate + N1-(alpha-D-ribosyl)-5,6-dimethylbenzimidazole | cytosol | 3.1.3.- | - | -

Genes: BQ2660_RS00575, BQ2660_RS11090, BQ2660_RS11085, BQ2660_RS00570, BQ2660_RS04385, BQ2660_RS08420, BQ2660_RS12170, BQ2660_RS12155, BQ2660_RS12165, BQ2660_RS12160, BQ2660_RS12175, BQ2660_RS12445, BQ2660_RS12450, BQ2660_RS12140, BQ2660_RS12145, BQ2660_RS11095, BQ2660_RS07655, BQ2660_RS05815, BQ2660_RS07665, BQ2660_RS11100